Phosphatidylethanolamine biosynthesis in Marinobacter persicus

Class: Phospholipid metabolism. Proteins placed by automatic annotation (unreviewed entries).

Sub-pathway: phosphatidylethanolamine from CDP-diacylglycerol
Step 2 of 2: phosphatidylserine decarboxylase (EC 4.1.1.65). Genes: psd (SAMN05216429_101302, A0A1I3PSZ8)
  a 1,2-diacyl-sn-glycero-3-phospho-L-serine + H(+) = a 1,2-diacyl-sn-glycero-3-phosphoethanolamine + CO2 [RHEA:20828]
